beta-Alanine metabolism - Edwardsiella anguillarum
KEGG pathway ete00410
Organism: Edwardsiella anguillarum (Prokaryotes > Bacteria > Enterobacteria > Edwardsiella)
Genes are placed on KEGG's reference pathway by orthology. The organism may not use every step.
Class: Metabolism > Metabolism of other amino acids

Reactions
3-Oxopropanoate => Acetyl-CoA. 3-Oxopropanoate + CoA + NAD+ <=> Acetyl-CoA + CO2 + NADH + H+ (R00705, EC 1.2.1.18, 1.2.1.27). Catalysed by malonate-semialdehyde dehydrogenase (acetylating) / methylmalonate-semialdehyde dehydrogenase: mmsA (ETEE_3692).
3-Oxopropanoate => Acetyl-CoA. 3-Oxopropanoate + CoA + NADP+ <=> Acetyl-CoA + CO2 + NADPH + H+ (R00706, EC 1.2.1.18). Catalysed by malonate-semialdehyde dehydrogenase (acetylating) / methylmalonate-semialdehyde dehydrogenase: mmsA.
beta-Alanine => Pantothenate. ATP + (R)-Pantoate + beta-Alanine <=> AMP + Diphosphate + Pantothenate (R02473, EC 6.3.2.1). Catalysed by pantoate--beta-alanine ligase: panC (ETEE_2452).
L-Aspartate => beta-Alanine. L-Aspartate <=> beta-Alanine + CO2 (R00489, EC 4.1.1.11, 4.1.1.15). Catalysed by aspartate 1-decarboxylase: panD (ETEE_2451); glutamate decarboxylase: gadB (ETEE_1091).
5,6-Dihydrouracil <=> 3-Ureidopropionate. 5,6-Dihydrouracil + H2O <=> 3-Ureidopropionate (R02269, EC 3.5.2.2). Catalysed by dihydropyrimidinase: ygeZ (ETEE_1403).
